# Protein translocation > endoplasmic reticulum > co-translational insertion system > Sec61 subcomplex > subunit gamma

Organism: Asparagus officinalis
Source: MapMan bin assignment (PLAZA 5.0)

Genes assigned to this bin (3):
- evm.TU.AsparagusV1_04.1861.V1.1
- evm.TU.AsparagusV1_03.3139.V1.1
- evm.TU.AsparagusV1_04.870.V1.1

Identifier: 23.3.1.3.3
Parent bin: Protein translocation > endoplasmic reticulum > co-translational insertion system > Sec61 subcomplex
